Folate Metabolism in Desulfotomaculum nigrificans CO 1 SRB
Subsystem of EMBL GEMs Desulfotomaculum nigrificans CO 1 SRB, a genome-scale metabolic model of Desulfotomaculum nigrificans CO 1 SRB. It holds 8 reactions and 7 genes.
The model file names no subsystems; reactions are grouped by the subsystem or pathway that their identifiers have in BiGG, VMH, KEGG or MetaCyc, so a group may be only a fragment of its pathway.

- 2-Amino-4-hydroxy-6-(erythro-1,2,3-trihydroxypropyl)dihydropteridine triphosphate + 3 H2O → Dihydroneopterin + 2 H+ + 3 Phosphate in the cytosol. Alkaline phosphatase  Dihydroneopterin (EC 3.1.3.1), encoded by WP_013809533.1.
- ATP + Formate + 5,6,7,8-Tetrahydrofolate → 10-Formyltetrahydrofolate + ADP + Phosphate in the cytosol. Formate-tetrahydrofolate ligase (EC 6.3.4.3), encoded by WP_003543143.1 or WP_013810150.1.
- H2O + 5,10-Methenyltetrahydrofolate ⇌ 10-Formyltetrahydrofolate + H+ in the cytosol. Methenyltetrahydrofolate cyclohydrolase (EC 3.5.4.9), encoded by WP_003543143.1 or WP_003543144.1 or WP_013810150.1.
- Glycolaldehyde + H2O + Nicotinamide adenine dinucleotide → Glycolate + 2 H+ + Nicotinamide adenine dinucleotide - reduced in the cytosol. Glycolaldehyde dehydrogenase (EC 1.2.1.21), no gene assigned.
- ATP + 2 Amino 4 hydroxy 6 hydroxymethyl 7 8 dihydropteridine → AMP + H+ + 2 Amino 4 hydroxy 6 hydroxymethyl 7 8 dihydropteridine diphosphate in the cytosol. 2-amino-4-hydroxy-6-hydroxymethyldihydropteridine diphosphokinase, encoded by WP_013809453.1.
- 4-Aminobenzoate + 2 Amino 4 hydroxy 6 hydroxymethyl 7 8 dihydropteridine diphosphate → Dihydropteroate + Diphosphate in the cytosol. Dihydropteroate synthase (EC 2.5.1.15), encoded by WP_013809452.1.
- 5,10-Methylenetetrahydrofolate + Nicotinamide adenine dinucleotide phosphate ⇌ 5,10-Methenyltetrahydrofolate + Nicotinamide adenine dinucleotide phosphate - reduced in the cytosol. Methylenetetrahydrofolate dehydrogenase (NADP) (EC 1.5.1.5), encoded by WP_003543143.1 or WP_013810150.1.
- 2 H+ + 5,10-Methylenetetrahydrofolate + Nicotinamide adenine dinucleotide phosphate - reduced → 5-Methyltetrahydrofolate + Nicotinamide adenine dinucleotide phosphate in the cytosol. 5 10 methylenetetrahydrofolatereductase  NADPH (EC 1.5.1.20), encoded by WP_003543420.1.

Genes: WP_013809533.1, WP_013809452.1, WP_003543143.1, WP_013810150.1, WP_013809453.1, WP_003543144.1, WP_003543420.1